Organism: Homo sapiens

Components:
SPANXN2 (Sperm protein associated with the nucleus on the X chromosome N2, UniProt Q5MJ10)
GTF3C6 (General transcription factor 3C polypeptide 6, UniProt Q969F1)
CHD7 (ATP-dependent chromatin remodeler CHD7, UniProt Q9P2D1)

hu.MAP: huMAP3_00787.1
Evidence: machine learning method evidence used in automatic assertion (ECO:0008004)

Complex: Predicted complex CHD7-GTF3C6-SPANXN2
Complex Portal accession: CPX-16018